Nucleotide metabolism > pyrimidines > de novo biosynthesis > dihydroorotate dehydrogenase
Amborella trichopoda, MapMan bin assignment (PLAZA 5.0)

Identifier: 6.2.1.4
Parent bin: Nucleotide metabolism > pyrimidines > de novo biosynthesis

Genes assigned to this bin (1):
- ATR0618G304
